Organism: Sequoiadendron giganteum
Source: MapMan bin assignment (PLAZA 5.0)

Genes assigned to this bin (1):
- SEGI_25944

MapMan bin: Protein homeostasis > proteolysis > metallopeptidase activities > FtsH endopeptidase activities > FtsH mitochondrial protease complexes > FtsH3/10 matrix-AAA protease heterodimers > component prohibitin
Identifier: 19.4.5.8.1.2.2
Parent bin: Protein homeostasis > proteolysis > metallopeptidase activities > FtsH endopeptidase activities > FtsH mitochondrial protease complexes > FtsH3/10 matrix-AAA protease heterodimers
